A KEGG organism pathway
Organism: Aquiluna borgnonia (Prokaryotes > Bacteria > Actinomycetota > Aquiluna)
Derived from the reference map by orthology, which does not show that the pathway is active here.

Reactions
Phosphatidate => CDP-diacylglycerol. CTP + Phosphatidate <=> Diphosphate + CDP-diacylglycerol (R01799, EC 2.7.7.41). Catalysed by phosphatidate cytidylyltransferase: HRU87_02480.
1,2-Diacyl-sn-glycerol => Phosphatidate. ATP + 1,2-Diacyl-sn-glycerol <=> ADP + Phosphatidate (R02240, EC 2.7.1.107). Catalysed by diacylglycerol kinase (ATP): HRU87_06720, HRU87_05120.
sn-Glycero-3-phosphocholine => sn-Glycerol 3-phosphate + Choline. sn-Glycero-3-phosphocholine + H2O <=> Choline + sn-Glycerol 3-phosphate (R01030, EC 3.1.4.46). Catalysed by glycerophosphoryl diester phosphodiesterase: HRU87_01025, HRU87_04030.
sn-Glycerol 3-phosphate <=> Glycerone phosphate. sn-Glycerol 3-phosphate + NAD+ <=> Glycerone phosphate + NADH + H+ (R00842, EC 1.1.1.94). Catalysed by glycerol-3-phosphate dehydrogenase (NAD(P)+): HRU87_05085.
1-Acyl-sn-glycerol 3-phosphate => Phosphatidate. Phosphatidate + CoA <=> 1-Acyl-sn-glycerol 3-phosphate + Acyl-CoA (R02241, EC 2.3.1.51). Catalysed by 1-acyl-sn-glycerol-3-phosphate acyltransferase: HRU87_04255, HRU87_05090.
sn-Glycerol 3-phosphate <=> Glycerone phosphate. sn-Glycerol 3-phosphate + NADP+ <=> Glycerone phosphate + NADPH + H+ (R00844, EC 1.1.1.94). Catalysed by glycerol-3-phosphate dehydrogenase (NAD(P)+): HRU87_05085.
sn-Glycero-3-phosphoethanolamine => Ethanolamine + sn-Glycerol 3-phosphate. sn-Glycero-3-phosphoethanolamine + H2O <=> Ethanolamine + sn-Glycerol 3-phosphate (R01470, EC 3.1.4.46). Catalysed by glycerophosphoryl diester phosphodiesterase: HRU87_01025, HRU87_04030.
CDP-diacylglycerol => Phosphatidylglycerophosphate. CDP-diacylglycerol + sn-Glycerol 3-phosphate <=> CMP + Phosphatidylglycerophosphate (R01801, EC 2.7.8.5). Catalysed by CDP-diacylglycerol---glycerol-3-phosphate 3-phosphatidyltransferase: pgsA (HRU87_04560).
CDP-diacylglycerol + Phosphatidylglycerol => Cardiolipin. Phosphatidylglycerol + CDP-diacylglycerol <=> Cardiolipin + CMP (R02030, EC 2.7.8.41). Catalysed by cardiolipin synthase (CMP-forming): HRU87_04305.

Name of this pathway: Glycerophospholipid metabolism - Aquiluna borgnonia
KEGG pathway aqg00564
Class: Metabolism > Lipid metabolism
